Pathway: Riboflavin metabolism - Lysinibacillus sp. B2A1
KEGG pathway lyb00740
Organism: Lysinibacillus sp. B2A1 (Prokaryotes > Bacteria > Bacilli > Lysinibacillus)
Derived from the reference map by orthology, which does not show that the pathway is active here.
Class: Metabolism > Metabolism of cofactors and vitamins

## Riboflavin biosynthesis, plants and bacteria, GTP => riboflavin/FMN/FAD (module M00125, complete in this genome)
1) GTP => 2,5-Diamino-6-(5-phospho-D-ribosylamino)pyrimidin-4(3H)-one. GTP + 4 H2O <=> Formate + 2,5-Diamino-6-(5-phospho-D-ribosylamino)pyrimidin-4(3H)-one + 2 Orthophosphate (R00425, EC 3.5.4.25). Catalysed by GTP cyclohydrolase II: C3943_07400.
2) 2,5-Diamino-6-(5-phospho-D-ribosylamino)pyrimidin-4(3H)-one => 5-Amino-6-(5'-phosphoribosylamino)uracil. 2,5-Diamino-6-(5-phospho-D-ribosylamino)pyrimidin-4(3H)-one + H2O <=> 5-Amino-6-(5'-phosphoribosylamino)uracil + Ammonia (R03459, EC 3.5.4.26). Catalysed by diaminohydroxyphosphoribosylaminopyrimidine deaminase / 5-amino-6-(5-phosphoribosylamino)uracil reductase: ribD (C3943_07405).
3) 5-Amino-6-(5'-phosphoribosylamino)uracil => 5-Amino-6-(5'-phospho-D-ribitylamino)uracil. 5-Amino-6-(5'-phospho-D-ribitylamino)uracil + NADP+ <=> 5-Amino-6-(5'-phosphoribosylamino)uracil + NADPH + H+ (R03458, EC 1.1.1.193). Catalysed by diaminohydroxyphosphoribosylaminopyrimidine deaminase / 5-amino-6-(5-phosphoribosylamino)uracil reductase: ribD.
4) 5-Amino-6-(5'-phospho-D-ribitylamino)uracil => 5-Amino-6-(1-D-ribitylamino)uracil. 5-Amino-6-(5'-phospho-D-ribitylamino)uracil + H2O <=> 5-Amino-6-(1-D-ribitylamino)uracil + Orthophosphate (R07280, EC 3.1.3.104). Catalysed by 5-amino-6-(5-phospho-D-ribitylamino)uracil phosphatase: C3943_04405.
5) New starting compound: D-Ribulose 5-phosphate => L-3,4-Dihydroxybutan-2-one 4-phosphate. D-Ribulose 5-phosphate <=> L-3,4-Dihydroxybutan-2-one 4-phosphate + Formate (R07281, EC 4.1.99.12). Catalysed by 3,4-dihydroxy 2-butanone 4-phosphate synthase: ribB (C3943_08890).
6) 5-Amino-6-(1-D-ribitylamino)uracil + L-3,4-Dihydroxybutan-2-one 4-phosphate => 6,7-Dimethyl-8-(D-ribityl)lumazine. 5-Amino-6-(1-D-ribitylamino)uracil + L-3,4-Dihydroxybutan-2-one 4-phosphate <=> 6,7-Dimethyl-8-(D-ribityl)lumazine + 2 H2O + Orthophosphate (R04457, EC 2.5.1.78). Catalysed by 6,7-dimethyl-8-ribityllumazine synthase: C3943_08895.
7) 6,7-Dimethyl-8-(D-ribityl)lumazine => Riboflavin. 2 6,7-Dimethyl-8-(D-ribityl)lumazine <=> Riboflavin + 5-Amino-6-(1-D-ribitylamino)uracil (R00066, EC 2.5.1.9). Catalysed by riboflavin synthase: C3943_08885.
8) Riboflavin => FMN. ATP + Riboflavin <=> ADP + FMN (R00549, EC 2.7.1.26). Catalysed by riboflavin kinase / FMN adenylyltransferase: C3943_06375.
9) FMN => FAD. ATP + FMN <=> Diphosphate + FAD (R00161, EC 2.7.7.2). Catalysed by riboflavin kinase / FMN adenylyltransferase: C3943_06375.

## Further reactions
  FMN => Reduced FMN. Reduced FMN + NADP+ <=> FMN + NADPH + H+ (R05706, EC 1.5.1.38). Catalysed by FMN reductase: C3943_02790, ssuE (C3943_04725), C3943_14235; FMN reductase (NADPH): C3943_02545.
  Dimethylallyl diphosphate => Dimethylallyl phosphate. Dimethylallyl diphosphate + H2O <=> Dimethylallyl phosphate + Orthophosphate (R12896, EC 3.6.1.-). Catalysed by ADP-ribose diphosphatase: C3943_07140.
  Prenol => Dimethylallyl phosphate. Prenol + ATP <=> Dimethylallyl phosphate + ADP (R12897, EC 2.7.1.-). Catalysed by hydroxyethylthiazole kinase: C3943_10100.

## Modules complete in this genome
  Riboflavin biosynthesis, plants and bacteria, GTP => riboflavin/FMN/FAD (M00125)
